Glycerol degradation via glycerol kinase pathway in Chelatococcus caeni

Class: Polyol metabolism. Proteins placed by automatic annotation (unreviewed entries).

Sub-pathway: sn-glycerol 3-phosphate from glycerol
Step 1 of 1: glycerol kinase (EC 2.7.1.30). Genes: glpK (GGR16_001826, A0A840C2X5)
  glycerol + ATP = sn-glycerol 3-phosphate + ADP + H(+) [RHEA:21644]
